Target: A0A8I5ZLP2
Organism: Rattus norvegicus (translated from human by orthology)
Identifier: A0A8I5ZLP2

Regulation collected from pathway and interaction resources:
1. Tm4sf1 activates A0A8I5ZLP2 [HPRD, SIGNOR; PMID 11102519, 33015133]
2. A0A0G2JSI8 regulates transcription of A0A8I5ZLP2 [HTRIdb; PMID 20610535]
3. Binding partners, no direction known: A0A8I5Y921 [HuRI, IntAct; PMID 27107012, 32296183]; A0A8I5ZLP2 [HPRD, IntAct; PMID 11152476, 25416956, 27107012]; A0A8I5ZTB7 [HPRD, HuRI, IntAct, SPIKE; PMID 16189514, 25416956, 32296183, 17145710]; Bend7 [HPRD, SPIKE; PMID 16189514]; Ct45a9 [HuRI, IntAct; PMID 21516116, 25416956]; Dppa2 [HPRD, SPIKE; PMID 16189514]; Eif1ad [HuRI, IntAct; PMID 21516116, 25416956, 32296183]; Fbxo28 [HuRI, IntAct; PMID 25416956, 32296183]; Lgals2 [HuRI, IntAct; PMID 25416956, 31515488, 32296183]; Lyar [HuRI, IntAct; PMID 25416956, 31515488, 32296183]; Mmtag2 [HPRD, HuRI, IntAct; PMID 16189514, 32296183]; Nkapd1 [HuRI, IntAct; PMID 25416956, 32296183]; Pafah1b3 [HPRD, HuRI, IntAct, SPIKE; PMID 16189514, 31515488, 32296183]; Prpf38a [HuRI, IntAct; PMID 25416956, 31515488, 32296183]; Rnps1 [HuRI, IntAct; PMID 31515488, 32296183]; Srek1ip1 [HuRI, IntAct; PMID 25416956, 32296183]; Srek1ip1-ps1 [HuRI, IntAct; PMID 25416956, 32296183]; Ythdc1 [HuRI, IntAct; PMID 25416956, 31515488, 32296183]; Zrsr2 [HuRI, IntAct; PMID 25416956, 31515488, 32296183]